Agmatine biosynthesis in Zooshikella ganghwensis

Class: Amine and polyamine biosynthesis. Proteins placed by automatic annotation (unreviewed entries).

Sub-pathway: agmatine from L-arginine
Step 1 of 1: arginine decarboxylase (EC 4.1.1.19). Genes: speA (B9G39_24210, A0A4P9VVB9)
  L-arginine + H(+) = agmatine + CO2 [RHEA:17641]
